One subsystem of Path2Models BMID000000140302, a genome-scale metabolic model of Tremblaya princeps (strain PCIT): 11 reactions and 7 genes.
The model assigns no subsystems; reactions are grouped by the KEGG pathway of their KEGG reaction, so a group may be only a fragment of its pathway. Arrows are two-way because the pipeline did not curate directions.

1. ATP:L-aspartate 4-phosphotransferase, EC 2.7.2.4
   ATP + L-aspartate(1-) <=> 4-phosphonato-L-aspartic acid(2-) + ADP  (intracellular)
   Genes: TPPCIT_079 or MetaCyc_GH7J_81_MONOMER

2. L-Aspartate-4-semialdehyde:NADP+ oxidoreductase (phosphorylating), EC 1.2.1.11
   H(+) + 4-phosphonato-L-aspartic acid(2-) + NADPH <=> L-aspartate 4-semialdehyde + NADP(+) + phosphate  (intracellular)

3. L-Homoserine:NAD+ oxidoreductase, EC 1.1.1.3
   H(+) + NADH(2-) + L-aspartate 4-semialdehyde <=> L-homoserine zwitterion + NAD(+)  (intracellular)
   Genes: TPPCIT_063

4. L-homoserine:NADP+ oxidoreductase, EC 1.1.1.3
   H(+) + L-aspartate 4-semialdehyde + NADPH <=> L-homoserine zwitterion + NADP(+)  (intracellular)
   Genes: TPPCIT_063 or MetaCyc_GH7J_65_MONOMER

5. L-aspartate-4-semialdehyde hydro-lyase [adding pyruvate and cyclizing; (2S,4S)-4-hydroxy-2,3,4,5-tetrahydrodipicolinate-forming], EC 4.3.3.-, 4.3.3.7
   pyruvate + L-aspartate 4-semialdehyde <=> H(+) + H2O + (4S)-4-hydroxy-2,3,4,5-tetrahydro-(2S)-dipicolinate  (intracellular)
   Genes: TPPCIT_088 or MetaCyc_GH7J_90_MONOMER

6. Succinyl-CoA:2,3,4,5-tetrahydropyridine-2,6-dicarboxylate N-succinyltransferase, EC 2.3.1.117
   H2O + (S)-2,3,4,5-tetrahydrodipicolinate(2-) + succinyl-CoA(5-) <=> CoA + L-2-succinylamino-6-oxoheptanedioate(3-)  (intracellular)
   Genes: TPPCIT_078

7. N-Succinyl-L-2,6-diaminoheptanedioate:2-oxoglutarate amino-transferase, EC 2.6.1.17
   L-2-succinylamino-6-oxoheptanedioate(3-) + L-glutamate <=> N-(3-carboxylatopropionyl)-LL-2,6-diaminopimelate(2-) + 2-oxoglutarate  (intracellular)

8. N-Succinyl-LL-2,6-diaminoheptanedioate amidohydrolase, EC 3.5.1.18
   succinate(2-) + (2S,6S)-2,6-diaminopimelic acid dizwitterion <=> N-(3-carboxylatopropionyl)-LL-2,6-diaminopimelate(2-) + H2O  (intracellular)

9. R04336, EC 3.5.99.-
   H(+) + H2O + (S)-2,3,4,5-tetrahydrodipicolinate(2-) <=> (S)-2-amino-6-oxopimelate  (intracellular)

10. LL-2,6-Diaminoheptanedioate 2-epimerase, EC 5.1.1.7
   (2S,6S)-2,6-diaminopimelic acid dizwitterion <=> meso-2,6-diaminopimelic acid dizwitterion  (intracellular)

11. meso-2,6-diaminoheptanedioate carboxy-lyase (L-lysine-forming), EC 4.1.1.20
   H(+) + meso-2,6-diaminopimelic acid dizwitterion <=> CO(2) + L-lysinium(1+)  (intracellular)

Genes: TPPCIT_079, MetaCyc_GH7J_81_MONOMER, TPPCIT_063, MetaCyc_GH7J_65_MONOMER, TPPCIT_088, MetaCyc_GH7J_90_MONOMER, TPPCIT_078

Subsystem: Lysine biosynthesis